L-proline degradation into L-glutamate in Aquabacterium soli

Class: Amino-acid degradation. Proteins placed by automatic annotation (unreviewed entries).

Sub-pathway: L-glutamate from L-proline
Step 2 of 2: L-glutamate gamma-semialdehyde dehydrogenase (EC 1.2.1.88); proline dehydrogenase (EC 1.5.5.2). Genes: EIP75_02535 (A0A426VFS8)
  L-glutamate 5-semialdehyde + NAD(+) + H2O = L-glutamate + NADH + 2 H(+) [RHEA:30235]
  L-proline + a quinone = (S)-1-pyrroline-5-carboxylate + a quinol + H(+) [RHEA:23784]
